Penicillin and cephalosporin biosynthesis - Stenella coeruleoalba (striped dolphin)
KEGG pathway scoo00311
Organism: Stenella coeruleoalba (striped dolphin)
The steps and any description are KEGG's general ones. This genome's genes are matched to them by orthology.
Only part of this genome's gene assignments is listed here.
Class: Metabolism > Biosynthesis of other secondary metabolites

## Reactions
  Cephalosporin C => (7R)-7-(5-Carboxy-5-oxopentanoyl)aminocephalosporinate. Cephalosporin C + H2O + Oxygen <=> (7R)-7-(5-Carboxy-5-oxopentanoyl)aminocephalosporinate + Ammonia + Hydrogen peroxide (R07400, EC 1.4.3.3). Catalysed by D-amino-acid oxidase: DAO (307197561).
